# miR-28-5p/708-5p (seed AGGAGCU)

Organism: Mus musculus
Source: TargetScanHuman 8.0
Method: default predictions from seed matches in 3' UTRs; a lower score predicts stronger repression; sites lie in this species' sequence aligned to the human 3' UTR, and genes are matched by the human symbol

Members: mmu-miR-28a-5p AAGGAGCUCACAGUCUAUUGAG; mmu-miR-708-5p AAGGAGCUUACAAUCUAGCUGGG

Cumulative weighted context++ score -0.4 or lower (15):
Cyb561d1, Gpm6a, Ssrp1, Foxj3, AL441883.1, Rela, Shprh, Nnat, Eny2, Kcnj6, Ero1a, Hoxb3, Slc44a5, Rap1b, Pou6f2

Score from -0.4 to -0.2 (41):
- Adgrl1 (adhesion G protein-coupled receptor L1)
- Amigo1 (adhesion molecule with Ig like domain 1)
- Arih1 (ariadne RBR E3 ubiquitin protein ligase 1)
- Atpaf1 (ATP synthase mitochondrial F1 complex assembly factor 1)
- AU040320 (expressed sequence AU040320)
- Avpr2 (arginine vasopressin receptor 2)
- Becn1 (beclin 1, autophagy related)
- C16orf52
- Cdc42se1 (CDC42 small effector 1)
- Cfap263 (cilia and flagella associated protein 263)
- Chl1 (cell adhesion molecule L1-like)
- Chm (CHM Rab escort protein)
- Cntfr (ciliary neurotrophic factor receptor)
- Derl2 (Der1-like domain family, member 2)
- Efnb3 (ephrin B3)
- En2 (engrailed 2)
- Etf1 (eukaryotic translation termination factor 1)
- Gnai2 (G protein subunit alpha i2)
- Hnrnpk (heterogeneous nuclear ribonucleoprotein K)
- Il15ra (interleukin 15 receptor, alpha chain)
- KIAA0355
- Kpna4 (karyopherin subunit alpha 4)
- Lrrc14 (leucine rich repeat containing 14)
- Lurap1l (leucine rich adaptor protein 1-like)
- Pex7 (peroxisomal biogenesis factor 7)
- Pianp (PILR alpha associated neural protein)
- Plppr5 (phospholipid phosphatase related 5)
- Polr3h (polymerase (RNA) III (DNA directed) polypeptide H)
- Prcc (papillary renal cell carcinoma (translocation-associated))
- Psmf1 (proteasome (prosome, macropain) inhibitor subunit 1)
- Rcvrn (recoverin)
- Rfxank (regulatory factor X-associated ankyrin-containing protein)
- RP11-192H23.4
- Socs7 (suppressor of cytokine signaling 7)
- Srsf1 (serine and arginine-rich splicing factor 1)
- Tmem19 (transmembrane protein 19)
- Tmem200b (transmembrane protein 200B)
- Tmem260 (transmembrane protein 260)
- Tns3 (tensin 3)
- Trnp1 (TMF1-regulated nuclear protein 1)
- Wipf2 (WAS/WASL interacting protein family, member 2)

Score weaker than -0.2, or not scored (91):
Nxf1, Kdm5c, Ache, Txnl1, Map3k3, Gpatch2l, Dkk3, Sp1, Slc7a14, Gpr88, Pgs1, Zc3h11a, Sema7a, Gmppb, Luzp1, Rpl28, Ess2, Cpeb3, Aida, Epor, Rbbp5, Tln2, Rho, C17orf102, Pdzd4,
Per2, Sbno1, Bambi, Pigv, Cabp7, Pafah1b2, Smarcc2, Nras, Msl2, Hspa4l, Cfap73, Slc25a12, DGCR6L, Mapk6, Abca9, Spry3, Ecsit, Mtmr3, AC137932.1, Dcc, N4bp1, Mrs2, Prr15l, Srprb, Gsk3b,
Dap, Cd180, Csnk1g1, Vamp2, Ptprf, AP005482.1, Tex261, C20orf112, Dnmt3a, Lcmt2, Cyth2, Glg1, Htra2, Mrps35, Mtss1, Slc29a1, Aak1, Bysl, Otub1, Ankrd52, Iffo2, Kras, Cdh11, Fmnl3, Onecut1,
Foxn3, Nol7, Cdh19, Phkg2, Dok7, C17orf85, Zkscan8, Iqsec2, Bcam, Cdca2, Cntn4, C15orf37, Specc1l, Cpne2, Crim1, Tprg1
